Protein homeostasis > ubiquitin-proteasome system > ubiquitin-fold protein conjugation > ubiquitin conjugation (ubiquitylation) > ubiquitin-ligase E3 activities > RING-domain E3 ligase activities > RING-H2-class ligase activities > CTL-subclass ligase
Asparagus officinalis, MapMan bin assignment (PLAZA 5.0)

Identifier: 19.2.2.1.4.3.3.3
Parent bin: Protein homeostasis > ubiquitin-proteasome system > ubiquitin-fold protein conjugation > ubiquitin conjugation (ubiquitylation) > ubiquitin-ligase E3 activities > RING-domain E3 ligase activities > RING-H2-class ligase activities

Genes assigned to this bin (17):
- evm.TU.AsparagusV1_04.3073.V1.1
- evm.TU.AsparagusV1_05.1109.V1.1
- evm.TU.AsparagusV1_05.2870.V1.1
- evm.TU.AsparagusV1_Unassigned.343.V1.1
- evm.TU.AsparagusV1_02.1820.V1.1
- evm.TU.AsparagusV1_05.3265.V1.1
- evm.TU.AsparagusV1_02.248.V1.1
- evm.TU.AsparagusV1_10.1090.V1.1
- evm.TU.AsparagusV1_01.288.V1.1
- evm.TU.AsparagusV1_05.2439.V1.1
- evm.TU.AsparagusV1_03.3158.V1.1
- evm.TU.AsparagusV1_01.3160.V1.1
- evm.TU.AsparagusV1_01.1593.V1.1
- evm.TU.AsparagusV1_07.696.V1.1
- evm.TU.AsparagusV1_05.528.V1.1
- evm.TU.AsparagusV1_08.464.V1.1
- evm.TU.AsparagusV1_01.134.V1.1
